Gluconeogenesis in Qipengyuania soli

Class: Carbohydrate biosynthesis. Proteins placed by automatic annotation (unreviewed entries).

Member: glucose-6-phosphate isomerase (EC 5.3.1.9). Genes: pgi (IRL76_08005, A0A7S8ITX6)
  alpha-D-glucose 6-phosphate = beta-D-fructose 6-phosphate [RHEA:11816]
Member: triose-phosphate isomerase (EC 5.3.1.1). Genes: tpiA (IRL76_05950, A0A7S8F6H6)
  D-glyceraldehyde 3-phosphate = dihydroxyacetone phosphate [RHEA:18585]
Member: phosphoenolpyruvate carboxykinase (ATP) (EC 4.1.1.49). Genes: pckA (IRL76_02600, A0A7S8IW16)
  oxaloacetate + ATP = phosphoenolpyruvate + ADP + CO2 [RHEA:18617]
